Ubiquinone biosynthesis in Phyllobacterium brassicacearum

Class: Cofactor biosynthesis. Proteins placed by automatic annotation (unreviewed entries).

Member: 4-hydroxybenzoate polyprenyltransferase (EC 2.5.1.39). Genes: ubiA (CU102_01175, A0A2P7BW58)
  all-trans-octaprenyl diphosphate + 4-hydroxybenzoate = 4-hydroxy-3-(all-trans-octaprenyl)benzoate + diphosphate [RHEA:27782]
Member: 2-methoxy-6-polyprenyl-1,4-benzoquinol methylase (EC 2.1.1.201); demethylmenaquinone methyltransferase (EC 2.1.1.163). Genes: ubiE (CU102_20750, A0A2P7BEH2)
  a 2-methoxy-6-(all-trans-polyprenyl)benzene-1,4-diol + S-adenosyl-L-methionine = a 5-methoxy-2-methyl-3-(all-trans-polyprenyl)benzene-1,4-diol + S-adenosyl-L-homocysteine + H(+) [RHEA:28286]
  a 2-demethylmenaquinol + S-adenosyl-L-methionine = a menaquinol + S-adenosyl-L-homocysteine + H(+) [RHEA:42640]
Member: 3-demethylubiquinol 3-O-methyltransferase (EC 2.1.1.64); 2-polyprenyl-6-hydroxyphenol methylase (EC 2.1.1.222). Genes: ubiG (CU102_10550, A0A2P7BRY6)
  a 3-demethylubiquinol + S-adenosyl-L-methionine = a ubiquinol + S-adenosyl-L-homocysteine + H(+) [RHEA:44380]
  a 3-(all-trans-polyprenyl)benzene-1,2-diol + S-adenosyl-L-methionine = a 2-methoxy-6-(all-trans-polyprenyl)phenol + S-adenosyl-L-homocysteine + H(+) [RHEA:31411]
Other members. Genes: ubiU (CU102_26375, A0A2P7B6B8), ubiV (CU102_26370, A0A2P7B6C0), ubiB (CU102_20745, A0A2P7BEI0), CU102_18955 (A0A2P7BJL4), CU102_08615 (A0A2P7BSI7)
